# Glycine, serine and threonine metabolism - Clostridium perfringens ATCC 13124
KEGG pathway cpf00260
Organism: Clostridium perfringens ATCC 13124 (Prokaryotes > Bacteria > Clostridia > Clostridium)
Derived from the reference map by orthology, which does not show that the pathway is active here.
Class: Metabolism > Amino acid metabolism

Serine is derived from 3-phospho-D-glycerate, an intermediate of glycolysis, and glycine is derived from serine. Threonine is an essential amino acid, which animals cannot synthesize. In bacteria and plants, threonine is derived from aspartate.

Reactions:
- L-Aspartate => 4-Phospho-L-aspartate. ATP + L-Aspartate <=> ADP + 4-Phospho-L-aspartate (R00480, EC 2.7.2.4). Catalysed by aspartate kinase: CPF_1932.
- 4-Phospho-L-aspartate => L-Aspartate 4-semialdehyde. L-Aspartate 4-semialdehyde + Orthophosphate + NADP+ <=> 4-Phospho-L-aspartate + NADPH + H+ (R02291, EC 1.2.1.11). Catalysed by aspartate-semialdehyde dehydrogenase: asd (CPF_2160).
- Glycine <=> L-Serine. 5,10-Methylenetetrahydrofolate + Glycine + H2O <=> Tetrahydrofolate + L-Serine (R00945, EC 2.1.2.1). Catalysed by glycine hydroxymethyltransferase: glyA (CPF_2184).
- L-Serine => Pyruvate. L-Serine <=> Pyruvate + Ammonia (R00220, EC 4.3.1.17, 4.3.1.19). Catalysed by L-serine dehydratase: sdhB (CPF_1245), sdhA (CPF_1246), sdhB (CPF_2959), sdhA (CPF_2960); threonine dehydratase: tdcB (CPF_1368).
- 3-Phospho-D-glycerate <=> 3-Phosphonooxypyruvate. 3-Phospho-D-glycerate + NAD+ <=> 3-Phosphonooxypyruvate + NADH + H+ (R01513, EC 1.1.1.95). Catalysed by D-3-phosphoglycerate dehydrogenase / 2-oxoglutarate reductase: CPF_0061.
- L-Threonine => 2-Oxobutanoate. L-Threonine <=> 2-Oxobutanoate + Ammonia (R00996, EC 4.3.1.19). Catalysed by threonine dehydratase: tdcB.
- L-Serine => Phosphatidylserine. CDP-diacylglycerol + L-Serine <=> CMP + Phosphatidylserine (R01800, EC 2.7.8.8). Catalysed by CDP-diacylglycerol---serine O-phosphatidyltransferase: pssA (CPF_1536).
- D-Glycerate => 2-Phospho-D-glycerate. D-Glycerate + ATP <=> 2-Phospho-D-glycerate + ADP (R08572, EC 2.7.1.165). Catalysed by glycerate 2-kinase: glxK (CPF_0854).
- 2-Phospho-D-glycerate <=> 3-Phospho-D-glycerate (R01518, EC 5.4.2.12). Catalysed by 2,3-bisphosphoglycerate-independent phosphoglycerate mutase: gpmI (CPF_1508).
